MapMan bin: Protein translocation > nucleus > nucleocytoplasmic transport > nuclear pore complex (NPC) > inner ring
Species: Utricularia gibba
Database: MapMan bin assignment (PLAZA 5.0)
Identifier: 23.5.1.1.2
Parent bin: Protein translocation > nucleus > nucleocytoplasmic transport > nuclear pore complex (NPC)
Child terms with annotated genes: Protein translocation > nucleus > nucleocytoplasmic transport > nuclear pore complex (NPC) > inner ring > scaffold nucleoporin (NUP205) (1); Protein translocation > nucleus > nucleocytoplasmic transport > nuclear pore complex (NPC) > inner ring > scaffold nucleoporin (NUP188) (1); Protein translocation > nucleus > nucleocytoplasmic transport > nuclear pore complex (NPC) > inner ring > scaffold nucleoporin (NUP155) (2); Protein translocation > nucleus > nucleocytoplasmic transport > nuclear pore complex (NPC) > inner ring > scaffold nucleoporin (CPR5) (1)

Protein translocation > nucleus > nucleocytoplasmic transport > nuclear pore complex (NPC) > inner ring > scaffold nucleoporin (NUP205) (1):
unitig_26.g8982

Protein translocation > nucleus > nucleocytoplasmic transport > nuclear pore complex (NPC) > inner ring > scaffold nucleoporin (NUP188) (1):
unitig_21.g20818

Protein translocation > nucleus > nucleocytoplasmic transport > nuclear pore complex (NPC) > inner ring > scaffold nucleoporin (NUP155) (2):
- unitig_27.g25159
- unitig_27.g25160

Protein translocation > nucleus > nucleocytoplasmic transport > nuclear pore complex (NPC) > inner ring > scaffold nucleoporin (CPR5) (1):
- unitig_88.g27735
